Target: Gpr19
Organism: Rattus norvegicus (translated from human by orthology)
Evidence: text mining, prediction, high-throughput screens or automatic expansion of pathway diagrams; not curated as such by hand
Identifier: P70585
Protein name: Probable G protein-coupled receptor 19

Text-mined or predicted regulation:
1. Transcription factors without a cited paper, each regulates transcription of Gpr19: Esr1 [PAZAR, DoRothEA confidence D]; Foxp1 [HOCOMOCO, PAZAR, DoRothEA confidence C]; Rad21 [ENCODE-proximal]